CDH1
Organism: Pan troglodytes

Receptors in cell-cell communication lists:
CDH1: listed by ConnectomeDB2025; inferred from the human pair; PMID 17392517
FGFR1: listed by ConnectomeDB2025; inferred from the human pair; PMID 26420260
ITGA2: listed by ConnectomeDB2025; inferred from the human pair; PMID 12392763
ITGAE: listed by ConnectomeDB2025; inferred from the human pair; PMID 12434297, 7969453, 9233649, 9425167
ITGB1: listed by ConnectomeDB2025; inferred from the human pair; PMID 12392763
ITGB7: listed by ConnectomeDB2025; inferred from the human pair; PMID 9425167
KLRG1: listed by ConnectomeDB2025; inferred from the human pair; PMID 16461340, 19604491
PTPRJ: listed by ConnectomeDB2025; inferred from the human pair; PMID 28926625